Target: Cep135
Organism: Rattus norvegicus (translated from human by orthology)
Evidence: text mining, prediction, high-throughput screens or automatic expansion of pathway diagrams; not curated as such by hand
Identifier: D3ZI35

Text-mined or predicted regulation:
- Transcription factors without a cited paper, each regulates transcription of Cep135: E2f4, Egr1, Esr1, Ets1, Gata2, Gata3, Hnf4a, Mitf, Runx1, Tal1, Tfap2c [PAZAR, DoRothEA confidence D]; Foxa1 [HOCOMOCO, JASPAR, PAZAR, DoRothEA confidence C]; Foxp1 [JASPAR, PAZAR, DoRothEA confidence C]